A KEGG organism pathway
Organism: Tetragenococcus osmophilus (Prokaryotes > Bacteria > Bacilli > Tetragenococcus)
The steps and any description are KEGG's general ones. This genome's genes are matched to them by orthology.

[Reaction sequence 1]
1) Acetyl-[acyl-carrier protein] + Malonyl-[acyl-carrier protein] => Acetoacetyl-[acp]. Acetyl-[acyl-carrier protein] + Malonyl-[acyl-carrier protein] <=> Acetoacetyl-[acp] + CO2 + Acyl-carrier protein (R04355, EC 2.3.1.179). Catalysed by 3-oxoacyl-[acyl-carrier-protein] synthase II: fabF (C7K38_08390).
2) Acetoacetyl-[acp] <=> (3R)-3-Hydroxybutanoyl-[acyl-carrier protein]. (3R)-3-Hydroxybutanoyl-[acyl-carrier protein] + NADP+ <=> Acetoacetyl-[acp] + NADPH + H+ (R04533, EC 1.1.1.100). Catalysed by 3-oxoacyl-[acyl-carrier protein] reductase: fabG (C7K38_08385), C7K38_09375.
3) (3R)-3-Hydroxybutanoyl-[acyl-carrier protein] <=> But-2-enoyl-[acyl-carrier protein]. (3R)-3-Hydroxybutanoyl-[acyl-carrier protein] <=> But-2-enoyl-[acyl-carrier protein] + H2O (R04428, EC 4.2.1.59). Catalysed by 3-hydroxyacyl-[acyl-carrier-protein] dehydratase: fabZ (C7K38_08400), fabZ (C7K38_09180).
4) But-2-enoyl-[acyl-carrier protein] <=> Butyryl-[acp]. Butyryl-[acp] + NAD+ <=> But-2-enoyl-[acyl-carrier protein] + NADH + H+ (R04429, EC 1.3.1.9). Catalysed by enoyl-[acyl-carrier protein] reductase I: C7K38_09175. Alternatively: Butyryl-[acp] + NADP+ <=> But-2-enoyl-[acyl-carrier protein] + NADPH + H+ (R04430, EC 1.3.1.10). Catalysed by enoyl-[acyl-carrier protein] reductase I: C7K38_09175.
5) Butyryl-[acp] + Malonyl-[acyl-carrier protein] => 3-Oxohexanoyl-[acp]. Butyryl-[acp] + Malonyl-[acyl-carrier protein] <=> 3-Oxohexanoyl-[acp] + CO2 + Acyl-carrier protein (R04952, EC 2.3.1.179). Catalysed by 3-oxoacyl-[acyl-carrier-protein] synthase II: fabF.
6) 3-Oxohexanoyl-[acp] <=> (3R)-3-Hydroxyhexanoyl-[acyl-carrier protein]. (3R)-3-Hydroxyhexanoyl-[acyl-carrier protein] + NADP+ <=> 3-Oxohexanoyl-[acp] + NADPH + H+ (R04953, EC 1.1.1.100). Catalysed by 3-oxoacyl-[acyl-carrier protein] reductase: fabG, C7K38_09375.
7) (3R)-3-Hydroxyhexanoyl-[acyl-carrier protein] <=> trans-Hex-2-enoyl-[acp]. (3R)-3-Hydroxyhexanoyl-[acyl-carrier protein] <=> trans-Hex-2-enoyl-[acp] + H2O (R04954, EC 4.2.1.59). Catalysed by 3-hydroxyacyl-[acyl-carrier-protein] dehydratase: fabZ.
8) trans-Hex-2-enoyl-[acp] <=> Hexanoyl-[acp]. Hexanoyl-[acp] + NAD+ <=> trans-Hex-2-enoyl-[acp] + NADH + H+ (R04955, EC 1.3.1.9). Catalysed by enoyl-[acyl-carrier protein] reductase I: C7K38_09175. Alternatively: Hexanoyl-[acp] + NADP+ <=> trans-Hex-2-enoyl-[acp] + NADPH + H+ (R04956, EC 1.3.1.10). Catalysed by enoyl-[acyl-carrier protein] reductase I: C7K38_09175.
9) Hexanoyl-[acp] + Malonyl-[acyl-carrier protein] => 3-Oxooctanoyl-[acp]. Hexanoyl-[acp] + Malonyl-[acyl-carrier protein] <=> 3-Oxooctanoyl-[acp] + CO2 + Acyl-carrier protein (R04957, EC 2.3.1.179). Catalysed by 3-oxoacyl-[acyl-carrier-protein] synthase II: fabF.
10) 3-Oxooctanoyl-[acp] <=> (3R)-3-Hydroxyoctanoyl-[acyl-carrier protein]. (3R)-3-Hydroxyoctanoyl-[acyl-carrier protein] + NADP+ <=> 3-Oxooctanoyl-[acp] + NADPH + H+ (R04536, EC 1.1.1.100). Catalysed by 3-oxoacyl-[acyl-carrier protein] reductase: fabG, C7K38_09375.
11) (3R)-3-Hydroxyoctanoyl-[acyl-carrier protein] <=> trans-Oct-2-enoyl-[acp]. (3R)-3-Hydroxyoctanoyl-[acyl-carrier protein] <=> trans-Oct-2-enoyl-[acp] + H2O (R04537, EC 4.2.1.59). Catalysed by 3-hydroxyacyl-[acyl-carrier-protein] dehydratase: fabZ.
12) trans-Oct-2-enoyl-[acp] <=> Octanoyl-[acp]. Octanoyl-[acp] + NAD+ <=> trans-Oct-2-enoyl-[acp] + NADH + H+ (R04958, EC 1.3.1.9). Catalysed by enoyl-[acyl-carrier protein] reductase I: C7K38_09175. Alternatively: Octanoyl-[acp] + NADP+ <=> trans-Oct-2-enoyl-[acp] + NADPH + H+ (R04959, EC 1.3.1.10). Catalysed by enoyl-[acyl-carrier protein] reductase I: C7K38_09175.
13) Octanoyl-[acp] + Malonyl-[acyl-carrier protein] => 3-Oxodecanoyl-[acp]. Octanoyl-[acp] + Malonyl-[acyl-carrier protein] <=> 3-Oxodecanoyl-[acp] + CO2 + Acyl-carrier protein (R04960, EC 2.3.1.179). Catalysed by 3-oxoacyl-[acyl-carrier-protein] synthase II: fabF.
14) 3-Oxodecanoyl-[acp] <=> (3R)-3-Hydroxydecanoyl-[acyl-carrier protein]. (3R)-3-Hydroxydecanoyl-[acyl-carrier protein] + NADP+ <=> 3-Oxodecanoyl-[acp] + NADPH (R04534, EC 1.1.1.100). Catalysed by 3-oxoacyl-[acyl-carrier protein] reductase: fabG, C7K38_09375.
15) (3R)-3-Hydroxydecanoyl-[acyl-carrier protein] <=> trans-Dec-2-enoyl-[acp]. (3R)-3-Hydroxydecanoyl-[acyl-carrier protein] <=> trans-Dec-2-enoyl-[acp] + H2O (R04535, EC 4.2.1.59). Catalysed by 3-hydroxyacyl-[acyl-carrier-protein] dehydratase: fabZ.
16) trans-Dec-2-enoyl-[acp] <=> Decanoyl-[acp]. Decanoyl-[acp] + NAD+ <=> trans-Dec-2-enoyl-[acp] + NADH + H+ (R04961, EC 1.3.1.9). Catalysed by enoyl-[acyl-carrier protein] reductase I: C7K38_09175. Alternatively: Decanoyl-[acp] + NADP+ <=> trans-Dec-2-enoyl-[acp] + NADPH + H+ (R04962, EC 1.3.1.10). Catalysed by enoyl-[acyl-carrier protein] reductase I: C7K38_09175.
17) Decanoyl-[acp] + Malonyl-[acyl-carrier protein] => 3-Oxododecanoyl-[acp]. Decanoyl-[acp] + Malonyl-[acyl-carrier protein] <=> 3-Oxododecanoyl-[acp] + CO2 + Acyl-carrier protein (R04963, EC 2.3.1.179). Catalysed by 3-oxoacyl-[acyl-carrier-protein] synthase II: fabF.
18) 3-Oxododecanoyl-[acp] <=> (3R)-3-Hydroxydodecanoyl-[acyl-carrier protein]. (3R)-3-Hydroxydodecanoyl-[acyl-carrier protein] + NADP+ <=> 3-Oxododecanoyl-[acp] + NADPH + H+ (R04964, EC 1.1.1.100). Catalysed by 3-oxoacyl-[acyl-carrier protein] reductase: fabG, C7K38_09375.
19) (3R)-3-Hydroxydodecanoyl-[acyl-carrier protein] <=> trans-Dodec-2-enoyl-[acp]. (3R)-3-Hydroxydodecanoyl-[acyl-carrier protein] <=> trans-Dodec-2-enoyl-[acp] + H2O (R04965, EC 4.2.1.59). Catalysed by 3-hydroxyacyl-[acyl-carrier-protein] dehydratase: fabZ.
20) trans-Dodec-2-enoyl-[acp] <=> Dodecanoyl-[acyl-carrier protein]. Dodecanoyl-[acyl-carrier protein] + NAD+ <=> trans-Dodec-2-enoyl-[acp] + NADH + H+ (R04724, EC 1.3.1.9). Catalysed by enoyl-[acyl-carrier protein] reductase I: C7K38_09175. Alternatively: Dodecanoyl-[acyl-carrier protein] + NADP+ <=> trans-Dodec-2-enoyl-[acp] + NADPH + H+ (R04725, EC 1.3.1.10). Catalysed by enoyl-[acyl-carrier protein] reductase I: C7K38_09175.
21) Dodecanoyl-[acyl-carrier protein] + Malonyl-[acyl-carrier protein] => 3-Oxotetradecanoyl-[acp]. Dodecanoyl-[acyl-carrier protein] + Malonyl-[acyl-carrier protein] <=> 3-Oxotetradecanoyl-[acp] + CO2 + Acyl-carrier protein (R04726, EC 2.3.1.179). Catalysed by 3-oxoacyl-[acyl-carrier-protein] synthase II: fabF.
22) 3-Oxotetradecanoyl-[acp] <=> (3R)-3-Hydroxytetradecanoyl-[acyl-carrier protein]. (3R)-3-Hydroxytetradecanoyl-[acyl-carrier protein] + NADP+ <=> 3-Oxotetradecanoyl-[acp] + NADPH + H+ (R04566, EC 1.1.1.100). Catalysed by 3-oxoacyl-[acyl-carrier protein] reductase: fabG, C7K38_09375.
23) (3R)-3-Hydroxytetradecanoyl-[acyl-carrier protein] <=> trans-Tetradec-2-enoyl-[acp]. (3R)-3-Hydroxytetradecanoyl-[acyl-carrier protein] <=> trans-Tetradec-2-enoyl-[acp] + H2O (R04568, EC 4.2.1.59). Catalysed by 3-hydroxyacyl-[acyl-carrier-protein] dehydratase: fabZ.
24) trans-Tetradec-2-enoyl-[acp] <=> Tetradecanoyl-[acp]. Tetradecanoyl-[acp] + NAD+ <=> trans-Tetradec-2-enoyl-[acp] + NADH + H+ (R04966, EC 1.3.1.9). Catalysed by enoyl-[acyl-carrier protein] reductase I: C7K38_09175. Alternatively: Tetradecanoyl-[acp] + NADP+ <=> trans-Tetradec-2-enoyl-[acp] + NADPH + H+ (R04967, EC 1.3.1.10). Catalysed by enoyl-[acyl-carrier protein] reductase I: C7K38_09175.
25) Tetradecanoyl-[acp] + Malonyl-[acyl-carrier protein] => 3-Oxohexadecanoyl-[acp]. Tetradecanoyl-[acp] + Malonyl-[acyl-carrier protein] <=> 3-Oxohexadecanoyl-[acp] + CO2 + Acyl-carrier protein (R04968, EC 2.3.1.179). Catalysed by 3-oxoacyl-[acyl-carrier-protein] synthase II: fabF.
26) 3-Oxohexadecanoyl-[acp] <=> (3R)-3-Hydroxypalmitoyl-[acyl-carrier protein]. (3R)-3-Hydroxypalmitoyl-[acyl-carrier protein] + NADP+ <=> 3-Oxohexadecanoyl-[acp] + NADPH + H+ (R04543, EC 1.1.1.100). Catalysed by 3-oxoacyl-[acyl-carrier protein] reductase: fabG, C7K38_09375.
27) (3R)-3-Hydroxypalmitoyl-[acyl-carrier protein] <=> trans-Hexadec-2-enoyl-[acp]. (3R)-3-Hydroxypalmitoyl-[acyl-carrier protein] <=> trans-Hexadec-2-enoyl-[acp] + H2O (R04544, EC 4.2.1.59). Catalysed by 3-hydroxyacyl-[acyl-carrier-protein] dehydratase: fabZ.
28) trans-Hexadec-2-enoyl-[acp] <=> Hexadecanoyl-[acp]. Hexadecanoyl-[acp] + NAD+ <=> trans-Hexadec-2-enoyl-[acp] + NADH + H+ (R04969, EC 1.3.1.9). Catalysed by enoyl-[acyl-carrier protein] reductase I: C7K38_09175. Alternatively: Hexadecanoyl-[acp] + NADP+ <=> trans-Hexadec-2-enoyl-[acp] + NADPH + H+ (R04970, EC 1.3.1.10). Catalysed by enoyl-[acyl-carrier protein] reductase I: C7K38_09175.

[Reaction sequence 2 (genes listed for only part of it)]
1) Acetyl-CoA <=> Malonyl-CoA. ATP + Acetyl-CoA + HCO3- <=> ADP + Orthophosphate + Malonyl-CoA (R00742, EC 6.4.1.2). Catalysed by acetyl-CoA carboxylase, biotin carboxylase subunit: C7K38_08405; acetyl-CoA carboxylase carboxyl transferase subunit alpha: C7K38_08415; acetyl-CoA carboxylase carboxyl transferase subunit beta: C7K38_08410; acetyl-CoA carboxylase biotin carboxyl carrier protein: accB (C7K38_08395).
2) Malonyl-CoA => Malonyl-[acyl-carrier protein]. Malonyl-CoA + Acyl-carrier protein <=> CoA + Malonyl-[acyl-carrier protein] (R01626, EC 2.3.1.39). Catalysed by [acyl-carrier-protein] S-malonyltransferase: fabD (C7K38_08380).
3) From the substrate of step 1: Acetyl-CoA => Acetyl-[acyl-carrier protein]. Reaction R01624. No gene is listed for this step.
4) Acetyl-[acyl-carrier protein] + Malonyl-[acyl-carrier protein] => Acetoacetyl-[acp]. Reaction R04355 (fabF), as in step 1 of reaction sequence 1.
- Alternative to steps 3-4: Acetyl-CoA + Malonyl-[acyl-carrier protein] => Acetoacetyl-[acp]. Acetyl-CoA + Malonyl-[acyl-carrier protein] <=> Acetoacetyl-[acp] + CoA + CO2 (R10707, EC 2.3.1.180). Catalysed by 3-oxoacyl-[acyl-carrier-protein] synthase III: C7K38_08370.

[Further reactions]
- Acyl-[acyl-carrier protein] + Malonyl-[acyl-carrier protein] => 3-Oxoacyl-[acyl-carrier protein]. Acyl-[acyl-carrier protein] + Malonyl-[acyl-carrier protein] <=> 3-Oxoacyl-[acyl-carrier protein] + CO2 + Acyl-carrier protein (R02768, EC 2.3.1.179). Catalysed by 3-oxoacyl-[acyl-carrier-protein] synthase II: fabF.
- 3-Oxoacyl-[acyl-carrier protein] <=> (3R)-3-Hydroxyacyl-[acyl-carrier protein]. (3R)-3-Hydroxyacyl-[acyl-carrier protein] + NADP+ <=> 3-Oxoacyl-[acyl-carrier protein] + NADPH + H+ (R02767, EC 1.1.1.100). Catalysed by 3-oxoacyl-[acyl-carrier protein] reductase: fabG, C7K38_09375.
- (3R)-3-Hydroxyacyl-[acyl-carrier protein] <=> trans-2,3-Dehydroacyl-[acyl-carrier protein]. (3R)-3-Hydroxyacyl-[acyl-carrier protein] <=> trans-2,3-Dehydroacyl-[acyl-carrier protein] + H2O (R10208, EC 4.2.1.59). Catalysed by 3-hydroxyacyl-[acyl-carrier-protein] dehydratase: fabZ.
- trans-2,3-Dehydroacyl-[acyl-carrier protein] <=> Acyl-[acyl-carrier protein]. Acyl-[acyl-carrier protein] + NAD+ <=> trans-2,3-Dehydroacyl-[acyl-carrier protein] + NADH + H+ (R01403, EC 1.3.1.9). Catalysed by enoyl-[acyl-carrier protein] reductase I: C7K38_09175.
- trans-2,3-Dehydroacyl-[acyl-carrier protein] <=> Acyl-[acyl-carrier protein]. Acyl-[acyl-carrier protein] + NADP+ <=> trans-2,3-Dehydroacyl-[acyl-carrier protein] + NADPH + H+ (R01404, EC 1.3.1.10). Catalysed by enoyl-[acyl-carrier protein] reductase I: C7K38_09175.
- Hexadecanoyl-[acp] + Malonyl-[acyl-carrier protein] => 3-Oxostearoyl-[acp]. Hexadecanoyl-[acp] + Malonyl-[acyl-carrier protein] <=> 3-Oxostearoyl-[acp] + Acyl-carrier protein + CO2 (R07762, EC 2.3.1.179). Catalysed by 3-oxoacyl-[acyl-carrier-protein] synthase II: fabF.
- 3-Oxostearoyl-[acp] <=> (3R)-3-Hydroxyoctadecanoyl-[acyl-carrier protein]. 3-Oxostearoyl-[acp] + NADPH + H+ <=> (3R)-3-Hydroxyoctadecanoyl-[acyl-carrier protein] + NADP+ (R07763, EC 1.1.1.100). Catalysed by 3-oxoacyl-[acyl-carrier protein] reductase: fabG, C7K38_09375.
- (3R)-3-Hydroxyoctadecanoyl-[acyl-carrier protein] <=> (2E)-Octadecenoyl-[acp]. (3R)-3-Hydroxyoctadecanoyl-[acyl-carrier protein] <=> (2E)-Octadecenoyl-[acp] + H2O (R07764, EC 2.3.1.-, 4.2.1.-). Catalysed by 3-hydroxyacyl-[acyl-carrier-protein] dehydratase: fabZ.
- (2E)-Octadecenoyl-[acp] <=> Octadecanoyl-[acyl-carrier protein]. (2E)-Octadecenoyl-[acp] + NADH + H+ <=> Octadecanoyl-[acyl-carrier protein] + NAD+ (R07765, EC 1.3.1.9). Catalysed by enoyl-[acyl-carrier protein] reductase I: C7K38_09175.

[Other genes on the map]
- acpP (C7K38_05825): acyl carrier protein [K02078]
- C7K38_08375: acyl carrier protein [K02078]

The pathway described above: Fatty acid biosynthesis - Tetragenococcus osmophilus
KEGG pathway too00061
Class: Metabolism > Lipid metabolism

[Modules complete in this genome]
- Fatty acid biosynthesis, initiation (M00082)
- Fatty acid biosynthesis, elongation (M00083)
